Thhalv10024601m.g targets
Eutrema salsugineum, PlantRegMap

Method: promoter scan with the factor's binding motif, no further support

Genes with the motif in their promoter (836):
Thhalv10023594m.g Thhalv10012951m.g Thhalv10016421m.g Thhalv10021605m.g Thhalv10013948m.g Thhalv10016903m.g Thhalv10018783m.g Thhalv10013008m.g Thhalv10012458m.g Thhalv10004477m.g Thhalv10026214m.g Thhalv10020738m.g Thhalv10000909m.g Thhalv10000696m.g Thhalv10022985m.g Thhalv10008899m.g Thhalv10012624m.g Thhalv10025069m.g Thhalv10002793m.g Thhalv10020847m.g Thhalv10021008m.g Thhalv10014655m.g Thhalv10000156m.g Thhalv10019669m.g Thhalv10027335m.g
Thhalv10011271m.g Thhalv10025320m.g Thhalv10023075m.g Thhalv10028275m.g Thhalv10010800m.g Thhalv10011169m.g Thhalv10020185m.g Thhalv10013521m.g Thhalv10013321m.g Thhalv10020284m.g Thhalv10026195m.g Thhalv10028757m.g Thhalv10005316m.g Thhalv10012421m.g Thhalv10004033m.g Thhalv10007504m.g Thhalv10015507m.g Thhalv10003845m.g Thhalv10013481m.g Thhalv10008459m.g Thhalv10002527m.g Thhalv10015243m.g Thhalv10006331m.g Thhalv10026263m.g Thhalv10027062m.g
Thhalv10005842m.g Thhalv10003094m.g Thhalv10012233m.g Thhalv10009636m.g Thhalv10015463m.g Thhalv10023750m.g Thhalv10018666m.g Thhalv10026085m.g Thhalv10021705m.g Thhalv10023424m.g Thhalv10005095m.g Thhalv10010239m.g Thhalv10023248m.g Thhalv10008109m.g Thhalv10028529m.g Thhalv10014968m.g Thhalv10022682m.g Thhalv10014878m.g Thhalv10024240m.g Thhalv10014069m.g Thhalv10008683m.g Thhalv10019180m.g Thhalv10006023m.g Thhalv10020481m.g Thhalv10002485m.g
Thhalv10000395m.g Thhalv10025813m.g Thhalv10013683m.g Thhalv10027443m.g Thhalv10021929m.g Thhalv10018708m.g Thhalv10003816m.g Thhalv10025646m.g Thhalv10020508m.g Thhalv10019935m.g Thhalv10009894m.g Thhalv10019107m.g Thhalv10028244m.g Thhalv10007409m.g Thhalv10028639m.g Thhalv10003488m.g Thhalv10000469m.g Thhalv10009142m.g Thhalv10012020m.g Thhalv10003521m.g Thhalv10018321m.g Thhalv10001845m.g Thhalv10000186m.g Thhalv10018764m.g Thhalv10022432m.g
Thhalv10000625m.g Thhalv10016836m.g Thhalv10006802m.g Thhalv10017118m.g Thhalv10012944m.g Thhalv10008033m.g Thhalv10023402m.g Thhalv10022493m.g Thhalv10028594m.g Thhalv10008239m.g Thhalv10028755m.g Thhalv10011235m.g Thhalv10004743m.g Thhalv10000473m.g Thhalv10014202m.g Thhalv10000782m.g Thhalv10002347m.g Thhalv10003503m.g Thhalv10018686m.g Thhalv10022104m.g Thhalv10013422m.g Thhalv10010188m.g Thhalv10024359m.g Thhalv10024244m.g Thhalv10012630m.g
Thhalv10027151m.g Thhalv10017899m.g Thhalv10028634m.g Thhalv10012468m.g Thhalv10008770m.g Thhalv10026343m.g Thhalv10027222m.g Thhalv10012688m.g Thhalv10022072m.g Thhalv10010808m.g Thhalv10011694m.g Thhalv10022320m.g Thhalv10002288m.g Thhalv10017751m.g Thhalv10011357m.g Thhalv10011317m.g Thhalv10027197m.g Thhalv10010770m.g Thhalv10012604m.g Thhalv10019686m.g Thhalv10021778m.g Thhalv10003780m.g Thhalv10008189m.g Thhalv10008621m.g Thhalv10021465m.g
Thhalv10007423m.g Thhalv10001367m.g Thhalv10017107m.g Thhalv10027450m.g Thhalv10023472m.g Thhalv10021271m.g Thhalv10013309m.g Thhalv10000354m.g Thhalv10000543m.g Thhalv10012813m.g Thhalv10009795m.g Thhalv10027252m.g Thhalv10001197m.g Thhalv10003408m.g Thhalv10018451m.g Thhalv10014031m.g Thhalv10017622m.g Thhalv10007855m.g Thhalv10022217m.g Thhalv10006256m.g Thhalv10002017m.g Thhalv10017134m.g Thhalv10008218m.g Thhalv10028842m.g Thhalv10006278m.g
Thhalv10025437m.g Thhalv10005566m.g Thhalv10001934m.g Thhalv10012770m.g Thhalv10011583m.g Thhalv10027232m.g Thhalv10014486m.g Thhalv10000798m.g Thhalv10003305m.g Thhalv10005022m.g Thhalv10021841m.g Thhalv10028950m.g Thhalv10000680m.g Thhalv10016573m.g Thhalv10005983m.g Thhalv10013472m.g Thhalv10011078m.g Thhalv10025396m.g Thhalv10017876m.g Thhalv10023720m.g Thhalv10001427m.g Thhalv10001773m.g Thhalv10013546m.g Thhalv10018702m.g Thhalv10027209m.g
Thhalv10000379m.g Thhalv10011894m.g Thhalv10009073m.g Thhalv10009296m.g Thhalv10016314m.g Thhalv10017978m.g Thhalv10008397m.g Thhalv10018244m.g Thhalv10017562m.g Thhalv10011155m.g Thhalv10027755m.g Thhalv10002468m.g Thhalv10002067m.g Thhalv10026472m.g Thhalv10014898m.g Thhalv10022505m.g Thhalv10016470m.g Thhalv10007122m.g Thhalv10001210m.g Thhalv10025602m.g Thhalv10002782m.g Thhalv10014809m.g Thhalv10010859m.g Thhalv10011211m.g Thhalv10021346m.g
Thhalv10009528m.g Thhalv10021011m.g Thhalv10015043m.g Thhalv10014600m.g Thhalv10014574m.g Thhalv10012889m.g Thhalv10015609m.g Thhalv10021813m.g Thhalv10022433m.g Thhalv10004100m.g Thhalv10009437m.g Thhalv10010543m.g Thhalv10014956m.g Thhalv10011137m.g Thhalv10015446m.g Thhalv10028730m.g Thhalv10006038m.g Thhalv10013582m.g Thhalv10028055m.g Thhalv10019374m.g Thhalv10019590m.g Thhalv10016205m.g Thhalv10020819m.g Thhalv10015421m.g Thhalv10007062m.g
Thhalv10027843m.g Thhalv10017140m.g Thhalv10005357m.g Thhalv10004271m.g Thhalv10028684m.g Thhalv10021046m.g Thhalv10017668m.g Thhalv10017284m.g Thhalv10002163m.g Thhalv10016103m.g Thhalv10007658m.g Thhalv10016400m.g Thhalv10021049m.g Thhalv10006534m.g Thhalv10022750m.g Thhalv10006479m.g Thhalv10014408m.g Thhalv10021176m.g Thhalv10006521m.g Thhalv10021597m.g Thhalv10004579m.g Thhalv10015005m.g Thhalv10014370m.g Thhalv10008626m.g Thhalv10013482m.g
Thhalv10021971m.g Thhalv10009699m.g Thhalv10023421m.g Thhalv10022744m.g Thhalv10023758m.g Thhalv10000841m.g Thhalv10017553m.g Thhalv10015775m.g Thhalv10023801m.g Thhalv10019206m.g Thhalv10010758m.g Thhalv10023021m.g Thhalv10021760m.g Thhalv10011021m.g Thhalv10004886m.g Thhalv10003436m.g Thhalv10013311m.g Thhalv10005976m.g Thhalv10029201m.g Thhalv10028233m.g Thhalv10006956m.g Thhalv10025338m.g Thhalv10026158m.g Thhalv10010257m.g Thhalv10023439m.g
Thhalv10006925m.g Thhalv10010399m.g Thhalv10010825m.g Thhalv10022934m.g Thhalv10000317m.g Thhalv10000159m.g Thhalv10010190m.g Thhalv10022056m.g Thhalv10021924m.g Thhalv10007445m.g Thhalv10020327m.g Thhalv10012817m.g Thhalv10003617m.g Thhalv10000432m.g Thhalv10011285m.g Thhalv10026018m.g Thhalv10012959m.g Thhalv10028218m.g Thhalv10001791m.g Thhalv10026143m.g Thhalv10007387m.g Thhalv10025954m.g Thhalv10006611m.g Thhalv10014932m.g Thhalv10020447m.g
Thhalv10001101m.g Thhalv10023224m.g Thhalv10013095m.g Thhalv10010333m.g Thhalv10001344m.g Thhalv10015932m.g Thhalv10010696m.g Thhalv10016497m.g Thhalv10028647m.g Thhalv10015891m.g Thhalv10005547m.g Thhalv10016920m.g Thhalv10023823m.g Thhalv10005438m.g Thhalv10021072m.g Thhalv10017923m.g Thhalv10013416m.g Thhalv10027005m.g Thhalv10005430m.g Thhalv10017194m.g Thhalv10000678m.g Thhalv10006633m.g Thhalv10000667m.g Thhalv10012313m.g Thhalv10012129m.g
Thhalv10020264m.g Thhalv10004475m.g Thhalv10006112m.g Thhalv10009787m.g Thhalv10022766m.g Thhalv10002500m.g Thhalv10012997m.g Thhalv10019818m.g Thhalv10002475m.g Thhalv10016926m.g Thhalv10019951m.g Thhalv10007038m.g Thhalv10000184m.g Thhalv10001410m.g Thhalv10024070m.g Thhalv10006103m.g Thhalv10012306m.g Thhalv10024078m.g Thhalv10021984m.g Thhalv10022288m.g Thhalv10026183m.g Thhalv10005330m.g Thhalv10013016m.g Thhalv10026685m.g Thhalv10014295m.g
Thhalv10022079m.g Thhalv10012910m.g Thhalv10022241m.g Thhalv10022678m.g Thhalv10007972m.g Thhalv10022581m.g Thhalv10006758m.g Thhalv10028771m.g Thhalv10020862m.g Thhalv10010605m.g Thhalv10002339m.g Thhalv10011848m.g Thhalv10000036m.g Thhalv10026603m.g Thhalv10022006m.g Thhalv10013312m.g Thhalv10026779m.g Thhalv10015778m.g Thhalv10002110m.g Thhalv10013956m.g Thhalv10026093m.g Thhalv10022011m.g Thhalv10005370m.g Thhalv10018499m.g Thhalv10016603m.g
Thhalv10009178m.g Thhalv10028130m.g Thhalv10017800m.g Thhalv10016248m.g Thhalv10023451m.g Thhalv10001257m.g Thhalv10003548m.g Thhalv10022012m.g Thhalv10007239m.g Thhalv10022940m.g Thhalv10023792m.g Thhalv10009417m.g Thhalv10022336m.g Thhalv10023170m.g Thhalv10006223m.g Thhalv10010995m.g Thhalv10009344m.g Thhalv10026840m.g Thhalv10013548m.g Thhalv10017830m.g Thhalv10025284m.g Thhalv10008675m.g Thhalv10014463m.g Thhalv10008350m.g Thhalv10002509m.g
Thhalv10012744m.g Thhalv10001000m.g Thhalv10015672m.g Thhalv10025550m.g Thhalv10004289m.g Thhalv10012004m.g Thhalv10022762m.g Thhalv10002452m.g Thhalv10009387m.g Thhalv10026479m.g Thhalv10016384m.g Thhalv10027562m.g Thhalv10015945m.g Thhalv10006765m.g Thhalv10013988m.g Thhalv10000462m.g Thhalv10010523m.g Thhalv10004984m.g Thhalv10010936m.g Thhalv10025291m.g Thhalv10017009m.g Thhalv10003197m.g Thhalv10011946m.g Thhalv10006221m.g Thhalv10021704m.g
Thhalv10012391m.g Thhalv10026758m.g Thhalv10006850m.g Thhalv10015518m.g Thhalv10011463m.g Thhalv10010975m.g Thhalv10029091m.g Thhalv10000058m.g Thhalv10011366m.g Thhalv10000759m.g Thhalv10020977m.g Thhalv10004015m.g Thhalv10019009m.g Thhalv10025265m.g Thhalv10003739m.g Thhalv10003295m.g Thhalv10007165m.g Thhalv10008289m.g Thhalv10023678m.g Thhalv10013331m.g Thhalv10009345m.g Thhalv10023057m.g Thhalv10007301m.g Thhalv10019835m.g Thhalv10013908m.g
Thhalv10014409m.g Thhalv10008114m.g Thhalv10005453m.g Thhalv10020555m.g Thhalv10005047m.g Thhalv10027865m.g Thhalv10000030m.g Thhalv10004815m.g Thhalv10019826m.g Thhalv10002267m.g Thhalv10013658m.g Thhalv10009191m.g Thhalv10005332m.g Thhalv10000860m.g Thhalv10022693m.g Thhalv10020349m.g Thhalv10000937m.g Thhalv10021015m.g Thhalv10018798m.g Thhalv10005781m.g Thhalv10022583m.g Thhalv10002107m.g Thhalv10013513m.g Thhalv10027783m.g Thhalv10011825m.g
Thhalv10016815m.g Thhalv10006262m.g Thhalv10012851m.g Thhalv10013442m.g Thhalv10020515m.g Thhalv10003028m.g Thhalv10012684m.g Thhalv10005687m.g Thhalv10008464m.g Thhalv10007921m.g Thhalv10012731m.g Thhalv10025057m.g Thhalv10018637m.g Thhalv10016192m.g Thhalv10022003m.g Thhalv10016964m.g Thhalv10011534m.g Thhalv10006254m.g Thhalv10007847m.g Thhalv10005358m.g Thhalv10001418m.g Thhalv10024272m.g Thhalv10024564m.g Thhalv10016703m.g Thhalv10015126m.g
Thhalv10013894m.g Thhalv10014694m.g Thhalv10017076m.g Thhalv10029339m.g Thhalv10023321m.g Thhalv10003035m.g Thhalv10014254m.g Thhalv10009766m.g Thhalv10018292m.g Thhalv10016097m.g Thhalv10014497m.g Thhalv10017935m.g Thhalv10002503m.g Thhalv10008583m.g Thhalv10004407m.g Thhalv10000166m.g Thhalv10029488m.g Thhalv10021441m.g Thhalv10007325m.g Thhalv10009192m.g Thhalv10023180m.g Thhalv10019118m.g Thhalv10028510m.g Thhalv10014038m.g Thhalv10001673m.g
Thhalv10018490m.g Thhalv10006009m.g Thhalv10004622m.g Thhalv10009581m.g Thhalv10027306m.g Thhalv10027657m.g Thhalv10017314m.g Thhalv10006793m.g Thhalv10021533m.g Thhalv10006703m.g Thhalv10023238m.g Thhalv10004949m.g Thhalv10014917m.g Thhalv10005803m.g Thhalv10000675m.g Thhalv10001545m.g Thhalv10004163m.g Thhalv10005262m.g Thhalv10021419m.g Thhalv10014456m.g Thhalv10002303m.g Thhalv10028772m.g Thhalv10017016m.g Thhalv10011102m.g Thhalv10020890m.g
Thhalv10003015m.g Thhalv10023345m.g Thhalv10014088m.g Thhalv10022161m.g Thhalv10020911m.g Thhalv10015184m.g Thhalv10021766m.g Thhalv10022355m.g Thhalv10004519m.g Thhalv10021957m.g Thhalv10003878m.g Thhalv10025480m.g Thhalv10004839m.g Thhalv10005755m.g Thhalv10026261m.g Thhalv10023203m.g Thhalv10007095m.g Thhalv10023733m.g Thhalv10021950m.g Thhalv10004931m.g Thhalv10019153m.g Thhalv10006926m.g Thhalv10011566m.g Thhalv10021747m.g Thhalv10008616m.g
Thhalv10003741m.g Thhalv10017997m.g Thhalv10024475m.g Thhalv10014293m.g Thhalv10015916m.g Thhalv10010544m.g Thhalv10010321m.g Thhalv10016575m.g Thhalv10021806m.g Thhalv10024904m.g Thhalv10006646m.g Thhalv10005647m.g Thhalv10011233m.g Thhalv10001745m.g Thhalv10019491m.g Thhalv10009564m.g Thhalv10009127m.g Thhalv10029197m.g Thhalv10009701m.g Thhalv10023484m.g Thhalv10010171m.g Thhalv10015766m.g Thhalv10025676m.g Thhalv10007801m.g Thhalv10013238m.g
Thhalv10017912m.g Thhalv10009494m.g Thhalv10017151m.g Thhalv10011130m.g Thhalv10025355m.g Thhalv10012579m.g Thhalv10004316m.g Thhalv10007210m.g Thhalv10022321m.g Thhalv10018560m.g Thhalv10012118m.g Thhalv10007868m.g Thhalv10023491m.g Thhalv10020969m.g Thhalv10006266m.g Thhalv10024313m.g Thhalv10017254m.g Thhalv10023574m.g Thhalv10002064m.g Thhalv10018718m.g Thhalv10018763m.g Thhalv10008925m.g Thhalv10013659m.g Thhalv10016110m.g Thhalv10025619m.g
Thhalv10001963m.g Thhalv10002430m.g Thhalv10010619m.g Thhalv10009645m.g Thhalv10026204m.g Thhalv10027092m.g Thhalv10003512m.g Thhalv10026632m.g Thhalv10003449m.g Thhalv10001575m.g Thhalv10024830m.g Thhalv10004258m.g Thhalv10020725m.g Thhalv10026051m.g Thhalv10021825m.g Thhalv10028561m.g Thhalv10013365m.g Thhalv10027300m.g Thhalv10023905m.g Thhalv10012871m.g Thhalv10003968m.g Thhalv10009580m.g Thhalv10018492m.g Thhalv10026647m.g Thhalv10020461m.g
Thhalv10023501m.g Thhalv10010004m.g Thhalv10018780m.g Thhalv10027797m.g Thhalv10017617m.g Thhalv10009796m.g Thhalv10021062m.g Thhalv10010148m.g Thhalv10009099m.g Thhalv10012331m.g Thhalv10025495m.g Thhalv10006829m.g Thhalv10013374m.g Thhalv10006338m.g Thhalv10026979m.g Thhalv10004796m.g Thhalv10017377m.g Thhalv10013529m.g Thhalv10027571m.g Thhalv10002714m.g Thhalv10013413m.g Thhalv10025758m.g Thhalv10025244m.g Thhalv10022164m.g Thhalv10000445m.g
Thhalv10002964m.g Thhalv10024806m.g Thhalv10003167m.g Thhalv10012634m.g Thhalv10012245m.g Thhalv10022307m.g Thhalv10004256m.g Thhalv10017225m.g Thhalv10019184m.g Thhalv10015663m.g Thhalv10004566m.g Thhalv10003243m.g Thhalv10018334m.g Thhalv10008729m.g Thhalv10019357m.g Thhalv10022910m.g Thhalv10003395m.g Thhalv10007054m.g Thhalv10003653m.g Thhalv10021833m.g Thhalv10020638m.g Thhalv10003244m.g Thhalv10019300m.g Thhalv10020640m.g Thhalv10002171m.g
Thhalv10016238m.g Thhalv10020174m.g Thhalv10010652m.g Thhalv10007991m.g Thhalv10001729m.g Thhalv10004888m.g Thhalv10020703m.g Thhalv10011449m.g Thhalv10028094m.g Thhalv10022676m.g Thhalv10009393m.g Thhalv10026420m.g Thhalv10023787m.g Thhalv10006305m.g Thhalv10028552m.g Thhalv10010298m.g Thhalv10007436m.g Thhalv10015100m.g Thhalv10017403m.g Thhalv10011811m.g Thhalv10012596m.g Thhalv10002461m.g Thhalv10001437m.g Thhalv10000548m.g Thhalv10027184m.g
Thhalv10003908m.g Thhalv10025755m.g Thhalv10018035m.g Thhalv10003095m.g Thhalv10020164m.g Thhalv10017177m.g Thhalv10012623m.g Thhalv10005804m.g Thhalv10007507m.g Thhalv10001670m.g Thhalv10011528m.g Thhalv10020172m.g Thhalv10006443m.g Thhalv10000769m.g Thhalv10015622m.g Thhalv10012739m.g Thhalv10015835m.g Thhalv10022957m.g Thhalv10014267m.g Thhalv10013451m.g Thhalv10028734m.g Thhalv10024700m.g Thhalv10010911m.g Thhalv10025112m.g Thhalv10002040m.g
Thhalv10022566m.g Thhalv10003173m.g Thhalv10021510m.g Thhalv10008281m.g Thhalv10020251m.g Thhalv10017915m.g Thhalv10005906m.g Thhalv10016611m.g Thhalv10023760m.g Thhalv10026852m.g Thhalv10014087m.g Thhalv10012991m.g Thhalv10001945m.g Thhalv10012760m.g Thhalv10022219m.g Thhalv10012064m.g Thhalv10002354m.g Thhalv10020211m.g Thhalv10017219m.g Thhalv10009198m.g Thhalv10028953m.g Thhalv10024370m.g Thhalv10006431m.g Thhalv10018366m.g Thhalv10005664m.g
Thhalv10004986m.g Thhalv10015495m.g Thhalv10016949m.g Thhalv10008492m.g Thhalv10029282m.g Thhalv10006050m.g Thhalv10023840m.g Thhalv10001957m.g Thhalv10026382m.g Thhalv10027332m.g Thhalv10025199m.g Thhalv10014138m.g Thhalv10021850m.g Thhalv10026975m.g Thhalv10014342m.g Thhalv10004394m.g Thhalv10027953m.g Thhalv10022001m.g Thhalv10015853m.g Thhalv10001247m.g Thhalv10001906m.g Thhalv10017973m.g Thhalv10018202m.g Thhalv10024928m.g Thhalv10020540m.g
Thhalv10006384m.g Thhalv10016885m.g Thhalv10013630m.g Thhalv10018234m.g Thhalv10002451m.g Thhalv10011986m.g Thhalv10012771m.g Thhalv10016492m.g Thhalv10002614m.g Thhalv10003388m.g Thhalv10013047m.g
